Fatty Acid Degradation in unclassified Lachnospiraceae (metagenomic species pangenome msp_0688)
Subsystem of Gut microbiome atlas model msp_0688, a genome-scale metabolic model of unclassified Lachnospiraceae (metagenomic species pangenome msp_0688). It holds 6 reactions.
The model file names no subsystems; reactions are grouped by the subsystem or pathway that their identifiers have in BiGG, VMH, KEGG or MetaCyc, so a group may be only a fragment of its pathway.

1. Acetyl-CoA:acetyl-CoA C-acetyltransferase, EC 2.3.1.16, 2.3.1.9
   CoA + Acetoacetyl-CoA -> 2 Acetyl-CoA  (cytosol)

2. (S)-3-Hydroxybutanoyl-CoA hydro-lyase, EC 4.2.1.17
   (S)-3-Hydroxybutyryl-CoA <-> H2O + Crotonyl-CoA  (cytosol)

3. Butanoyl-CoA:oxygen 2-oxidoreductase, EC 1.3.3.6, 1.3.99.2, 1.3.99.3, 1.3.99.-
   Crotonyl-CoA + FADH2 -> FAD + Butyryl-CoA  (cytosol)

4. Hexanoyl-CoA:(acceptor) 2,3-oxidoreductase, EC 1.3.3.6, 1.3.99.2, 1.3.99.3, 1.3.99.13, 1.3.99.-
   FADH2 + (2E)-Hexenoyl-CoA -> FAD + Hexanoyl-CoA  (cytosol)

5. primary_alcohol:NAD+ oxidoreductase, EC 1.1.1.1, 1.1.1.71
   NADH + H+ + RCHO -> NAD + 1-Alcohol  (cytosol)

6. Rubredoxin:NAD+ oxidoreductase, EC 1.18.1.1, 1.18.1.4
   NAD + Reduced rubredoxin <-> NADH + H+ + Oxidized rubredoxin  (cytosol)